Multi-process regulation > circadian clock system > morning element regulation > activation factor (TCP20)
Chenopodium quinoa, MapMan bin assignment (PLAZA 5.0)

Identifier: 27.1.5.2
Parent bin: Multi-process regulation > circadian clock system > morning element regulation

Genes assigned to this bin (1):
- AUR62003417
